2-deoxy-D-ribose 1-phosphate degradation in Amphiprion ocellaris

Class: Carbohydrate degradation. Proteins placed by automatic annotation (unreviewed entries).

Sub-pathway: D-glyceraldehyde 3-phosphate and acetaldehyde from 2-deoxy-alpha-D-ribose 1-phosphate
Step 2 of 2: deoxyribose-phosphate aldolase (EC 4.1.2.4). Genes: ENSAOCG00000017695.2 (A0A3Q1CMC5)
  2-deoxy-D-ribose 5-phosphate = D-glyceraldehyde 3-phosphate + acetaldehyde [RHEA:12821]
